AMP biosynthesis via salvage pathway in Candidatus Wolbachia massiliensis

Class: Purine metabolism. Proteins placed by automatic annotation (unreviewed entries).

Sub-pathway: AMP from ADP
Step 1 of 1: adenylate kinase (EC 2.7.4.3). Genes: adk (ID128_04245, A0A7L7YPU8)
  AMP + ATP = 2 ADP [RHEA:12973]
